Lipoprotein biosynthesis (N-acyl transfer) in Desulfobotulus alkaliphilus

Class: Protein modification. Proteins placed by automatic annotation (unreviewed entries).

Member: apolipoprotein N-acyltransferase (EC 2.3.1.269). Genes: lnt (LZ24_03194, A0A562R4C6), lnt (LZ24_01690, A0A562RTA9), lnt (LZ24_01164, A0A562RZQ7)
  N-terminal S-1,2-diacyl-sn-glyceryl-L-cysteinyl-[lipoprotein] + a glycerophospholipid = N-acyl-S-1,2-diacyl-sn-glyceryl-L-cysteinyl-[lipoprotein] + a 2-acyl-sn-glycero-3-phospholipid + H(+) [RHEA:48228]
